AGORA2 Weissella ceti NC36: Pentose phosphate pathway
Organism: Weissella ceti NC36
17 reactions and 17 genes.

reaction | equation | compartment | EC | gene rule | PMID
DRBK: Deoxyribokinase | ATP + 2-deoxy-D-ribose => 2-deoxy-D-ribose 5-phosphate(2-) + ADP + proton | cytosol | 2.7.1.15 | WCNC_RS03560 or WCNC_RS00455 | -
DRPAr: 2-Deoxy-D-ribose-5-phosphate acetaldehyde-lyase | 2-deoxy-D-ribose 5-phosphate(2-) <=> Acetaldehyde + Glyceraldehyde 3-phosphate | cytosol | 4.1.2.4 | WCNC_RS02635 | -
r0570: 2-Deoxy-D-Ribose 1-Phosphate 1, 5-Phosphomutase Ec:5.4.2.7 | 2-Deoxy-D-ribose 1-phosphate <=> 2-deoxy-D-ribose 5-phosphate(2-) | cytosol | 5.4.2.7 | WCNC_RS02630 | -
FBA3: Sedoheptulose 1,7-bisphosphate D-glyceraldehyde-3-phosphate-lyase | Sedoheptulose 1,7-bisphosphate <=> Dihydroxyacetone phosphate + D-Erythrose 4-phosphate | cytosol | 4.1.2.13 | WCNC_RS02135 | -
G6PBDH: beta-D-Glucose-6-phosphateNADP+ 1-oxoreductase | beta-D-glucose 6-phosphate + Nicotinamide adenine dinucleotide phosphate <=> 6-phospho-D-glucono-1,5-lactone + proton + Nicotinamide adenine dinucleotide phosphate - reduced | cytosol | 1.1.1.49 | WCNC_RS01130 | -
PGL: 6-Phosphogluconolactonase | 6-phospho-D-glucono-1,5-lactone + Water => 6-Phospho-D-gluconate + proton | cytosol | 3.1.1.31 | WCNC_RS02155 | -
GND: Phosphogluconate Dehydrogenase | 6-Phospho-D-gluconate + Nicotinamide adenine dinucleotide phosphate => Carbon dioxide + Nicotinamide adenine dinucleotide phosphate - reduced + D-ribulose 5-phosphate(2-) | cytosol | 1.1.1.351, 1.1.1.44 | WCNC_RS01300 or WCNC_RS01265 | -
RPE: Ribulose 5-Phosphate 3-Epimerase | D-ribulose 5-phosphate(2-) <=> D-xylulose 5-phosphate(2-) | cytosol | 5.1.3.1 | WCNC_RS01830 | -
XU5PG3PL: D-Xylulose 5-phosphate D-glyceraldehyde-3-phosphate-lyase | hydrogenphosphate + D-xylulose 5-phosphate(2-) => Acetyl phosphate + Glyceraldehyde 3-phosphate + Water | cytosol | 4.1.2.22 | WCNC_RS03680 | -
RPI: Ribose-5-Phosphate Isomerase | alpha-D-Ribose 5-phosphate <=> D-ribulose 5-phosphate(2-) | cytosol | 5.3.1.6 | WCNC_RS03555 | -
GND2: phosphogluconate dehydrogenase, NAD-dependent | 6-Phospho-D-gluconate + Nicotinamide adenine dinucleotide => Carbon dioxide + Nicotinamide adenine dinucleotide - reduced + D-ribulose 5-phosphate(2-) | cytosol | - | WCNC_RS01300 or WCNC_RS01265 | -
G6PDH2: glucose 6-phosphate dehydrogenase | D-Glucose 6-phosphate + Nicotinamide adenine dinucleotide phosphate => 6-phospho-D-glucono-1,5-lactone + proton + Nicotinamide adenine dinucleotide phosphate - reduced | cytosol | - | WCNC_RS01130 | -
GNK: gluconokinase | ATP + D-gluconate => 6-Phospho-D-gluconate + ADP + proton | cytosol | 2.7.1.12 | WCNC_RS04720 or WCNC_RS01290 | -
PPM: Phosphopentomutase | alpha-D-Ribose 1-phosphate <=> alpha-D-Ribose 5-phosphate | cytosol | 5.4.2.-, 5.4.2.2, 5.4.2.7 | WCNC_RS02630 | -
PRPPS: Phosphoribosylpyrophosphate Synthetase | ATP + alpha-D-Ribose 5-phosphate <=> AMP + proton + 5-Phospho-alpha-D-ribose 1-diphosphate | cytosol | 2.7.6.1 | WCNC_RS04610 or WCNC_RS01110 | -
RBK: Ribokinase | ATP + D-ribose => ADP + proton + alpha-D-Ribose 5-phosphate | cytosol | 2.7.1.15 | WCNC_RS03560 or WCNC_RS00455 | -
XYLTD_Dr: Xylitol Dehydrogenase (D-Xyulose-Forming) | Nicotinamide adenine dinucleotide + xylitol <=> proton + Nicotinamide adenine dinucleotide - reduced + D-xylulose | cytosol | 1.1.1.9 | WCNC_RS05235 | -

Genes: WCNC_RS03560, WCNC_RS00455, WCNC_RS02635, WCNC_RS02135, WCNC_RS01130, WCNC_RS01300, WCNC_RS01265, WCNC_RS04720, WCNC_RS01290, WCNC_RS02155, WCNC_RS02630, WCNC_RS04610, WCNC_RS01110, WCNC_RS01830, WCNC_RS03555, WCNC_RS03680, WCNC_RS05235